Pentose phosphate pathway in Chryseobacterium taklimakanense

Class: Carbohydrate degradation. Proteins placed by automatic annotation (unreviewed entries).

Sub-pathway: D-glyceraldehyde 3-phosphate and beta-D-fructose 6-phosphate from D-ribose 5-phosphate and D-xylulose 5-phosphate (non-oxidative stage)
Step 2 of 3: transaldolase (EC 2.2.1.2). Genes: tal (SAMEA4412677_02688, A0A239XY83)
  D-sedoheptulose 7-phosphate + D-glyceraldehyde 3-phosphate = D-erythrose 4-phosphate + beta-D-fructose 6-phosphate [RHEA:17053]
